A KEGG organism pathway
Organism: Lolium rigidum (rigid ryegrass) (Eukaryotes > Plants > Monocots > Grass family)
Derived from the reference map by orthology, which does not show that the pathway is active here.

Reaction sequence 1 (genes listed for only part of it):
(1) Palmitoyl-CoA => 3-Dehydrosphinganine. Palmitoyl-CoA + L-Serine <=> 3-Dehydrosphinganine + CoA + CO2 (R01281, EC 2.3.1.50). Catalysed by serine palmitoyltransferase: 124659934, 124661510, 124661523, 124661544, 124661635, 124663340, 124665868, 124697620.
(2) 3-Dehydrosphinganine => Sphinganine. Sphinganine + NADP+ <=> 3-Dehydrosphinganine + NADPH + H+ (R02978, EC 1.1.1.102). Catalysed by 3-dehydrosphinganine reductase: 124688123.
(3) Sphinganine => Dihydroceramide. Reaction R06517. No gene is listed for this step.
(4) Dihydroceramide => N-Acylsphingosine. Reaction R06519. No gene is listed for this step.
(5) N-Acylsphingosine => Sphingosine. N-Acylsphingosine + H2O <=> Fatty acid + Sphingosine (R01494, EC 3.5.1.23). Catalysed by neutral ceramidase: 124660379.

Reaction sequence 2:
(1) Sphingosine => Sphingosine 1-phosphate. Sphingosine + ATP <=> Sphingosine 1-phosphate + ADP (R01926, EC 2.7.1.91). Catalysed by sphingosine kinase: 124677418, 124678016.
(2) Sphingosine 1-phosphate => Ethanolamine phosphate. Sphingosine 1-phosphate <=> Ethanolamine phosphate + Hexadecenal (R06516, EC 4.1.2.27). Catalysed by sphinganine-1-phosphate aldolase: 124693221.

Further reactions:
* Dihydroceramide => Sphinganine. Dihydroceramide + H2O <=> Fatty acid + Sphinganine (R06518, EC 3.5.1.23). Catalysed by dihydroceramidase: 124703963; neutral ceramidase: 124660379.
* Sphinganine => Sphinganine 1-phosphate. ATP + Sphinganine <=> ADP + Sphinganine 1-phosphate (R02976, EC 2.7.1.91). Catalysed by sphingosine kinase: 124677418, 124678016.
* Sphinganine 1-phosphate => Ethanolamine phosphate. Sphinganine 1-phosphate <=> Ethanolamine phosphate + Hexadecanal (R02464, EC 4.1.2.27). Catalysed by sphinganine-1-phosphate aldolase: 124693221.
* Phytoceramide => Phytosphingosine. Phytoceramide + H2O <=> Fatty acid + Phytosphingosine (R06528, EC 3.5.1.23). Catalysed by neutral ceramidase: 124660379.
* N-Acylsphingosine => Ceramide 1-phosphate. ATP + N-Acylsphingosine <=> ADP + Ceramide 1-phosphate (R01495, EC 2.7.1.138). Catalysed by ceramide kinase: 124692447.
* Digalactosylceramide => Galactosylceramide. Digalactosylceramide + H2O <=> Galactosylceramide + D-Galactose (R04019, EC 3.2.1.22). Catalysed by alpha-galactosidase: 124672501, 124672989, 124674140, 124705701, 124705711, 124705714.
* Glucosylceramide => N-Acylsphingosine. Glucosylceramide + H2O <=> D-Glucose + N-Acylsphingosine (R01498, EC 3.2.1.45). Catalysed by non-lysosomal glucosylceramidase: 124655747, 124680608, 124705536.
* Lactosylceramide => Glucosylceramide. Lactosylceramide + H2O <=> Glucosylceramide + D-Galactose (R03355, EC 3.2.1.23). Catalysed by beta-galactosidase: 124668067; beta-galactosidase: 124707230.
* Gangliotriaosylceramide-II3 sulfate => Lactosylceramide sulfate. Gangliotriaosylceramide-II3 sulfate + H2O <=> Lactosylceramide sulfate + N-Acetyl-D-galactosamine (R12963, EC 3.2.1.52). Catalysed by hexosaminidase: 124670264, 124706939.
* Globoside => alpha-D-Galactosyl-(1->4)-beta-D-galactosyl-(1->4)-beta-D-glucosyl-(1<->1)-ceramide. alpha-D-Galactosyl-(1->4)-beta-D-galactosyl-(1->4)-beta-D-glucosyl-(1<->1)-ceramide + N-Acetyl-D-galactosamine <=> Globoside + H2O (R04184, EC 3.2.1.52). Catalysed by hexosaminidase: 124670264, 124706939.
* alpha-D-Galactosyl-(1->4)-beta-D-galactosyl-(1->4)-beta-D-glucosyl-(1<->1)-ceramide => Lactosylceramide. alpha-D-Galactosyl-(1->4)-beta-D-galactosyl-(1->4)-beta-D-glucosyl-(1<->1)-ceramide + H2O <=> D-Galactose + Lactosylceramide (R03618, EC 3.2.1.22). Catalysed by alpha-galactosidase: 124672501, 124672989, 124674140, 124705701, 124705711, 124705714.
* D-Galactosyl-N-acetyl-D-galactosaminyl-(N-acetylneuraminyl)-D-galactosyl-D-glucosylceramide => N-Acetyl-D-galactosaminyl-(N-acetylneuraminyl)-D-galactosyl-D-glucosylceramide. D-Galactosyl-N-acetyl-D-galactosaminyl-(N-acetylneuraminyl)-D-galactosyl-D-glucosylceramide + H2O <=> N-Acetyl-D-galactosaminyl-(N-acetylneuraminyl)-D-galactosyl-D-glucosylceramide + D-Galactose (R04633, EC 3.2.1.23). Catalysed by beta-galactosidase: 124707230.
* N-Acetyl-D-galactosaminyl-(N-acetylneuraminyl)-D-galactosyl-D-glucosylceramide => GM3. N-Acetyl-D-galactosaminyl-(N-acetylneuraminyl)-D-galactosyl-D-glucosylceramide + H2O <=> GM3 + N-Acetyl-D-galactosamine (R04586, EC 3.2.1.52). Catalysed by hexosaminidase: 124670264, 124706939.
* GA1 => GA2. GA1 + H2O <=> GA2 + D-Galactose (R05112, EC 3.2.1.23). Catalysed by beta-galactosidase: 124707230.
* GA2 => Lactosylceramide. GA2 + H2O <=> Lactosylceramide + N-Acetyl-D-galactosamine (R03492, EC 3.2.1.52). Catalysed by hexosaminidase: 124670264, 124706939.
* D-Glucosylsphingosine => Sphingosine. D-Glucosylsphingosine + H2O <=> D-Glucose + Sphingosine (R13178, EC 3.2.1.45). Catalysed by non-lysosomal glucosylceramidase: 124655747, 124680608, 124705536.

Other genes on the map:
* 124653316: prosaposin-like [K12382]
* 124665653: proactivator polypeptide-like 1 [K12382]
* 124692964: proactivator polypeptide-like 1 [K12382]

The pathway described above: Sphingolipid metabolism - Lolium rigidum (rigid ryegrass)
KEGG pathway lrd00600
Class: Metabolism > Lipid metabolism

Modules complete in this genome:
* Sphingosine biosynthesis (M00099)
* Sphingosine degradation (M00100)
* Ceramide biosynthesis (M00094)
